Organism: Wohlfahrtiimonas chitiniclastica BM-Y, genome GCF_030062115.1 (Gammaproteobacteria); 8 of 9 orthologous groups of one pathway present.

- SecA, Preprotein translocase subunit SecA (COG0653): PE074_RS04655 (WP_213400196.1, 916 aa)
- SecB, Preprotein translocase subunit SecB (COG1952): PE074_RS02190 (WP_063455385.1, 155 aa)
- SecE, Preprotein translocase subunit SecE (COG0690): PE074_RS01740 (WP_008315634.1, 130 aa)
- SecG, Protein translocase subunit SecG (COG1314): PE074_RS00595 (WP_008315341.1, 115 aa)
- SecY, Preprotein translocase subunit SecY (COG0201): PE074_RS03975 (WP_008315906.1, 473 aa)
- Srp, Signal recognition particle GTPase Srp/Ffh (COG0541): PE074_RS02575 (WP_008316063.1, 451 aa)
- FtsY, Signal recognition particle GTPase FtsY (COG0552): PE074_RS00250 (WP_094537996.1, 471 aa)
- YidC, Membrane protein insertase Oxa1/YidC/SpoIIIJ (COG0706): PE074_RS09800 (WP_063455179.1, 564 aa)
Not found in this genome: Oxa1 (COG1422)

Pathway or system: Sec pathway.
